# Terpenoid backbone biosynthesis - Sinomonas atrocyanea
KEGG pathway satk00900
Organism: Sinomonas atrocyanea (Prokaryotes > Bacteria > Actinomycetota > Sinomonas)
Genes are placed on KEGG's reference pathway by orthology. The organism may not use every step.
Class: Metabolism > Metabolism of terpenoids and polyketides

Terpenoids, also known as isoprenoids, are a large class of natural products consisting of isoprene (C5) units. There are two biosynthetic pathways, the mevalonate pathway and the non-mevalonate pathway or the MEP/DOXP pathway, for the terpenoid building blocks: isopentenyl diphosphate (IPP) and dimethylallyl diphosphate (DMAPP). The action of prenyltransferases then generates higher-order building blocks: geranyl diphosphate (GPP), farsenyl diphosphate (FPP), and geranylgeranyl diphosphate (GGPP), which are the precursors of monoterpenoids (C10), sesquiterpenoids (C15), and diterpenoids (C20), respectively. Condensation of these building blocks gives rise to the precursors of sterols (C30) and carotenoids (C40). The MEP/DOXP pathway is absent in higher animals and fungi, but in green plants the MEP/DOXP and mevalonate pathways co-exist in separate cellular compartments. The MEP/DOXP pathway, operating in the plastids, is responsible for the formation of essential oil monoterpenes and linalyl acetate, some sesquiterpenes, diterpenes, and carotenoids and phytol. The mevalonate pathway, operating in the cytosol, gives rise to triterpenes, sterols, and most sesquiterpenes.

C5 isoprenoid biosynthesis, non-mevalonate pathway (module M00096, complete in this genome):
(1) D-Glyceraldehyde 3-phosphate + Pyruvate <=> 1-Deoxy-D-xylulose 5-phosphate. Pyruvate + D-Glyceraldehyde 3-phosphate <=> 1-Deoxy-D-xylulose 5-phosphate + CO2 (R05636, EC 2.2.1.7). Catalysed by 1-deoxy-D-xylulose-5-phosphate synthase: SA2016_1879.
(2) 1-Deoxy-D-xylulose 5-phosphate => 2-C-Methyl-D-erythritol 4-phosphate. 2-C-Methyl-D-erythritol 4-phosphate + NADP+ <=> 1-Deoxy-D-xylulose 5-phosphate + NADPH + H+ (R05688, EC 1.1.1.267). Catalysed by 1-deoxy-D-xylulose-5-phosphate reductoisomerase: SA2016_1634.
(3) 2-C-Methyl-D-erythritol 4-phosphate => 4-(Cytidine 5'-diphospho)-2-C-methyl-D-erythritol. 2-C-Methyl-D-erythritol 4-phosphate + CTP <=> 4-(Cytidine 5'-diphospho)-2-C-methyl-D-erythritol + Diphosphate (R05633, EC 2.7.7.60). Catalysed by 2-C-methyl-D-erythritol 4-phosphate cytidylyltransferase: SA2016_0779.
(4) 4-(Cytidine 5'-diphospho)-2-C-methyl-D-erythritol => 2-Phospho-4-(cytidine 5'-diphospho)-2-C-methyl-D-erythritol. 4-(Cytidine 5'-diphospho)-2-C-methyl-D-erythritol + ATP <=> 2-Phospho-4-(cytidine 5'-diphospho)-2-C-methyl-D-erythritol + ADP (R05634, EC 2.7.1.148). Catalysed by 4-diphosphocytidyl-2-C-methyl-D-erythritol kinase: SA2016_1463.
(5) 2-Phospho-4-(cytidine 5'-diphospho)-2-C-methyl-D-erythritol => 2-C-Methyl-D-erythritol 2,4-cyclodiphosphate. 2-Phospho-4-(cytidine 5'-diphospho)-2-C-methyl-D-erythritol <=> 2-C-Methyl-D-erythritol 2,4-cyclodiphosphate + CMP (R05637, EC 4.6.1.12). Catalysed by 2-C-methyl-D-erythritol 2,4-cyclodiphosphate synthase: SA2016_0780.
(6) 2-C-Methyl-D-erythritol 2,4-cyclodiphosphate => 1-Hydroxy-2-methyl-2-butenyl 4-diphosphate. 2-C-Methyl-D-erythritol 2,4-cyclodiphosphate + 2 Reduced ferredoxin <=> 1-Hydroxy-2-methyl-2-butenyl 4-diphosphate + H2O + 2 Oxidized ferredoxin (R08689, EC 1.17.7.1). Catalysed by (E)-4-hydroxy-3-methylbut-2-enyl-diphosphate synthase: SA2016_1637. Alternatively: 1-Hydroxy-2-methyl-2-butenyl 4-diphosphate + H2O + Oxidized flavodoxin <=> 2-C-Methyl-D-erythritol 2,4-cyclodiphosphate + Reduced flavodoxin (R10859, EC 1.17.7.3). Catalysed by (E)-4-hydroxy-3-methylbut-2-enyl-diphosphate synthase: SA2016_1637.
(7) 1-Hydroxy-2-methyl-2-butenyl 4-diphosphate => Isopentenyl diphosphate. 1-Hydroxy-2-methyl-2-butenyl 4-diphosphate + 2 Reduced ferredoxin + 2 H+ <=> Isopentenyl diphosphate + 2 Oxidized ferredoxin + H2O (R05884, EC 1.17.7.4). Catalysed by 4-hydroxy-3-methylbut-2-en-1-yl diphosphate reductase: SA2016_2758.
(8) Isopentenyl diphosphate <=> Dimethylallyl diphosphate (R01123, EC 5.3.3.2). Catalysed by isopentenyl-diphosphate Delta-isomerase: SA2016_0248.

C10-C20 isoprenoid biosynthesis, bacteria (module M00364, complete in this genome):
(1) Dimethylallyl diphosphate + Isopentenyl diphosphate => Geranyl diphosphate. Dimethylallyl diphosphate + Isopentenyl diphosphate <=> Diphosphate + Geranyl diphosphate (R01658, EC 2.5.1.1). Catalysed by geranylgeranyl diphosphate synthase, type I: SA2016_1799; geranylgeranyl diphosphate synthase, type II: SA2016_0114.
(2) Geranyl diphosphate + Isopentenyl diphosphate => trans,trans-Farnesyl diphosphate. Geranyl diphosphate + Isopentenyl diphosphate <=> Diphosphate + trans,trans-Farnesyl diphosphate (R02003, EC 2.5.1.10). Catalysed by geranylgeranyl diphosphate synthase, type I: SA2016_1799; geranylgeranyl diphosphate synthase, type II: SA2016_0114.
(3) trans,trans-Farnesyl diphosphate + Isopentenyl diphosphate => Geranylgeranyl diphosphate. trans,trans-Farnesyl diphosphate + Isopentenyl diphosphate <=> Diphosphate + Geranylgeranyl diphosphate (R02061, EC 2.5.1.29). Catalysed by geranylgeranyl diphosphate synthase, type I: SA2016_1799; geranylgeranyl diphosphate synthase, type II: SA2016_0114.

Further reactions:
  Acetyl-CoA <=> Acetoacetyl-CoA. 2 Acetyl-CoA <=> CoA + Acetoacetyl-CoA (R00238, EC 2.3.1.9). Catalysed by acetyl-CoA C-acetyltransferase: SA2016_1982, SA2016_2015, SA2016_2252, SA2016_3032, SA2016_3079, SA2016_3267.
  Geranyl diphosphate + Isopentenyl diphosphate => 2-cis,6-trans-Farnesyl diphosphate. Geranyl diphosphate + Isopentenyl diphosphate <=> 2-cis,6-trans-Farnesyl diphosphate + Diphosphate (R08528, EC 2.5.1.68). Catalysed by short-chain Z-isoprenyl diphosphate synthase: SA2016_1424.
  1-Hydroxy-2-methyl-2-butenyl 4-diphosphate => Dimethylallyl diphosphate. Dimethylallyl diphosphate + 2 Oxidized ferredoxin + H2O <=> 1-Hydroxy-2-methyl-2-butenyl 4-diphosphate + 2 Reduced ferredoxin + 2 H+ (R08210, EC 1.17.7.4). Catalysed by 4-hydroxy-3-methylbut-2-en-1-yl diphosphate reductase: SA2016_2758.
  trans,trans-Farnesyl diphosphate => di-trans,poly-cis-Undecaprenyl diphosphate. trans,trans-Farnesyl diphosphate + 8 Isopentenyl diphosphate <=> di-trans,poly-cis-Undecaprenyl diphosphate + 8 Diphosphate (R06447, EC 2.5.1.31). Catalysed by undecaprenyl diphosphate synthase: SA2016_2088.

Compounds on the reference map, across all species:
Pyruvate; Acetyl-CoA; D-Glyceraldehyde 3-phosphate; Isopentenyl diphosphate; Dimethylallyl diphosphate; Acetoacetyl-CoA; Geranyl diphosphate; Geranylgeranyl diphosphate; (S)-3-Hydroxy-3-methylglutaryl-CoA; (R)-Mevalonate; trans,trans-Farnesyl diphosphate; (R)-5-Phosphomevalonate; (2E,6E)-Farnesol; (R)-5-Diphosphomevalonate; all-trans-Hexaprenyl diphosphate; cis-1,4-Polyisoprene; 2-trans,6-trans-Farnesal; all-trans-Nonaprenyl diphosphate; all-trans-Octaprenyl diphosphate; all-trans-Heptaprenyl diphosphate; Protein C-terminal S-farnesyl-L-cysteine; di-trans,poly-cis-Undecaprenyl diphosphate; Protein C-terminal S-farnesyl-L-cysteine methyl ester; Phytyl diphosphate; ditrans,polycis-Polyprenyl diphosphate; Polyprenol; 2-C-Methyl-D-erythritol 4-phosphate; 4-(Cytidine 5'-diphospho)-2-C-methyl-D-erythritol; 2-Phospho-4-(cytidine 5'-diphospho)-2-C-methyl-D-erythritol; 1-Deoxy-D-xylulose 5-phosphate; 2-C-Methyl-D-erythritol 2,4-cyclodiphosphate; 1-Hydroxy-2-methyl-2-butenyl 4-diphosphate; Isoprene; 2-cis,6-trans-Farnesyl diphosphate; all-trans-Decaprenyl diphosphate; trans,octacis-Decaprenyl diphosphate; Farnesylcysteine; 2-cis,6-cis-Farnesyl diphosphate; tritrans,heptacis-Undecaprenyl diphosphate; trans,polycis-Polyprenyl diphosphate; S-Farnesyl protein; trans,trans-Farnesyl phosphate; Isopentenyl phosphate; (R)-Mevalonate 3-phosphate; (R)-Mevalonate 3,5-bisphosphate; trans-Anhydromevalonate 5-phosphate

Modules complete in this genome:
  C10-C20 isoprenoid biosynthesis, bacteria (M00364)
  C10-C20 isoprenoid biosynthesis, archaea (M00365)
  C5 isoprenoid biosynthesis, non-mevalonate pathway (M00096)

Related pathways:
  Glycolysis / Gluconeogenesis; Ubiquinone and other terpenoid-quinone biosynthesis; Cysteine and methionine metabolism; Carotenoid biosynthesis
